# Riboflavin metabolism - Myroides odoratimimus
KEGG pathway mod00740
Organism: Myroides odoratimimus (Prokaryotes > Bacteria > Bacteroidota > Myroides)
Genes are placed on KEGG's reference pathway by orthology. The organism may not use every step.
Class: Metabolism > Metabolism of cofactors and vitamins

Riboflavin biosynthesis, plants and bacteria, GTP => riboflavin/FMN/FAD (module M00125, partly present):
Step 1: GTP => 2,5-Diamino-6-(5-phospho-D-ribosylamino)pyrimidin-4(3H)-one. GTP + 4 H2O <=> Formate + 2,5-Diamino-6-(5-phospho-D-ribosylamino)pyrimidin-4(3H)-one + 2 Orthophosphate (R00425, EC 3.5.4.25). Catalysed by 3,4-dihydroxy 2-butanone 4-phosphate synthase / GTP cyclohydrolase II: AS202_00105.
Step 2: 2,5-Diamino-6-(5-phospho-D-ribosylamino)pyrimidin-4(3H)-one => 5-Amino-6-(5'-phosphoribosylamino)uracil. 2,5-Diamino-6-(5-phospho-D-ribosylamino)pyrimidin-4(3H)-one + H2O <=> 5-Amino-6-(5'-phosphoribosylamino)uracil + Ammonia (R03459, EC 3.5.4.26). Catalysed by diaminohydroxyphosphoribosylaminopyrimidine deaminase / 5-amino-6-(5-phosphoribosylamino)uracil reductase: AS202_15930.
Step 3: 5-Amino-6-(5'-phosphoribosylamino)uracil => 5-Amino-6-(5'-phospho-D-ribitylamino)uracil. 5-Amino-6-(5'-phospho-D-ribitylamino)uracil + NADP+ <=> 5-Amino-6-(5'-phosphoribosylamino)uracil + NADPH + H+ (R03458, EC 1.1.1.193). Catalysed by diaminohydroxyphosphoribosylaminopyrimidine deaminase / 5-amino-6-(5-phosphoribosylamino)uracil reductase: AS202_15930.
Step 4: 5-Amino-6-(5'-phospho-D-ribitylamino)uracil => 5-Amino-6-(1-D-ribitylamino)uracil. Reaction R07280. No gene is listed for this step.
Step 5: New starting compound: D-Ribulose 5-phosphate => L-3,4-Dihydroxybutan-2-one 4-phosphate. D-Ribulose 5-phosphate <=> L-3,4-Dihydroxybutan-2-one 4-phosphate + Formate (R07281, EC 4.1.99.12). Catalysed by 3,4-dihydroxy 2-butanone 4-phosphate synthase: AS202_19020; 3,4-dihydroxy 2-butanone 4-phosphate synthase / GTP cyclohydrolase II: AS202_00105.
Step 6: 5-Amino-6-(1-D-ribitylamino)uracil + L-3,4-Dihydroxybutan-2-one 4-phosphate => 6,7-Dimethyl-8-(D-ribityl)lumazine. 5-Amino-6-(1-D-ribitylamino)uracil + L-3,4-Dihydroxybutan-2-one 4-phosphate <=> 6,7-Dimethyl-8-(D-ribityl)lumazine + 2 H2O + Orthophosphate (R04457, EC 2.5.1.78). Catalysed by 6,7-dimethyl-8-ribityllumazine synthase: AS202_01740.
Step 7: 6,7-Dimethyl-8-(D-ribityl)lumazine => Riboflavin. 2 6,7-Dimethyl-8-(D-ribityl)lumazine <=> Riboflavin + 5-Amino-6-(1-D-ribitylamino)uracil (R00066, EC 2.5.1.9). Catalysed by riboflavin synthase: AS202_06640.
Step 8: Riboflavin => FMN. ATP + Riboflavin <=> ADP + FMN (R00549, EC 2.7.1.26). Catalysed by riboflavin kinase / FMN adenylyltransferase: AS202_06695.
Step 9: FMN => FAD. ATP + FMN <=> Diphosphate + FAD (R00161, EC 2.7.7.2). Catalysed by riboflavin kinase / FMN adenylyltransferase: AS202_06695.

Further reactions:
FMN => Riboflavin. FMN + H2O <=> Riboflavin + Orthophosphate (R00548, EC 3.1.3.2). Catalysed by tartrate-resistant acid phosphatase type 5: AS202_12020.
